RNA processing > pre-mRNA splicing > U12-type-intron-specific minor spliceosome
Zoysia japonica ssp. nagirizaki, MapMan bin assignment (PLAZA 5.0)

Identifier: 16.2.4
Parent bin: RNA processing > pre-mRNA splicing
Child terms with annotated genes: RNA processing > pre-mRNA splicing > U12-type-intron-specific minor spliceosome > U11 small nuclear ribonucleoprotein particle (snRNP) (3); RNA processing > pre-mRNA splicing > U12-type-intron-specific minor spliceosome > U11/U12 small nuclear ribonucleoprotein particle (snRNP) (4); RNA processing > pre-mRNA splicing > U12-type-intron-specific minor spliceosome > splicing factor (RBM48) (1)

RNA processing > pre-mRNA splicing > U12-type-intron-specific minor spliceosome > U11 small nuclear ribonucleoprotein particle (snRNP) (3):
- Zjn_sc00006.1.g06140.1.sm.mkhc
- Zjn_sc00043.1.g04510.1.sm.mkhc
- Zjn_sc00048.1.g00600.1.sm.mk

RNA processing > pre-mRNA splicing > U12-type-intron-specific minor spliceosome > U11/U12 small nuclear ribonucleoprotein particle (snRNP) (4):
Zjn_sc00003.1.g01780.1.sm.mkhc, Zjn_sc00043.1.g01650.1.sm.mk, Zjn_sc00023.1.g05710.1.sm.mkhc, Zjn_sc03097.1.g00010.1.am.mk

RNA processing > pre-mRNA splicing > U12-type-intron-specific minor spliceosome > splicing factor (RBM48) (1):
- Zjn_sc00152.1.g00130.1.sm.mkhc
